Pyridoxal 5'-phosphate salvage in Franconibacter pulveris

Class: Cofactor metabolism. Proteins placed by automatic annotation (unreviewed entries).

Sub-pathway: pyridoxal 5'-phosphate from pyridoxal
Step 1 of 1: pyridoxal kinase (EC 2.7.1.35). Genes: pdxY (ACH50_03760, A0A0J8VR29)
  pyridoxal + ATP = pyridoxal 5'-phosphate + ADP + H(+) [RHEA:10224]

Sub-pathway: pyridoxal 5'-phosphate from pyridoxine 5'-phosphate
Step 1 of 1: pyridoxal 5'-phosphate synthase (EC 1.4.3.5). Genes: pdxH (ACH50_03750, A0A0J8VS07)
  pyridoxine 5'-phosphate + O2 = pyridoxal 5'-phosphate + H2O2 [RHEA:15149]
  pyridoxamine 5'-phosphate + O2 + H2O = pyridoxal 5'-phosphate + H2O2 + NH4(+) [RHEA:15817]
